Pathway: Synaptic vesicle cycle - Bubalus kerabau (carabao)
KEGG pathway bke04721
Organism: Bubalus kerabau (carabao) (Eukaryotes > Animals > Mammals > Artiodactyla)
Projected from a reference pathway through KEGG orthologs, so not all of it need apply to this organism.
Only part of this genome's gene assignments is listed here.
Class: Organismal Systems > Nervous system

Communication between neurons is mediated by the release of neurotransmitter from synaptic vesicles (SVs). At the nerve terminal, SVs cycle through repetitive episodes of exocytosis and endocytosis. SVs are filled with neurotransmitters by active transport. The loaded SVs are then docked at a specialized region of the presynaptic plasma membrane known as the active zone, where they undergo a priming reaction. Upon arrival of an action potential, Ca2+ enters through voltage-gated channels and neurotransmitter is released by exocytosis, usually in less than a millisecond. After fusion, the vesicle is retrieved by endocytosis and reloaded for another round of exocytosis.

## Interactions and regulation (reference wiring, genes placed by orthology)
* CLTB/CLTC binds AP2A1 group (AP2A1, AP2A2, AP2B1, AP2M1, AP2S1, 129659402 [AP2M1]).
* RAB3A binds RIMS1.
* STXBP1 binds STX1A.
* STX1A binds SNAP25.
* VAMP2 binds STX1A.
* Calcium cation binds SYT1.
* STX1A binds VAMP2.

## Genes
* DNM1 (129623601): dynamin 1/3 [K01528; EC 3.6.5.5]
* DNM3 (129653021): dynamin 1/3 [K01528; EC 3.6.5.5]
* ATP6V1H (129626678): V-type H+-transporting ATPase subunit H [K02144]
* ATP6V1A (129643531): V-type H+-transporting ATPase subunit A [K02145; EC 7.1.2.2]
* ATP6V0D2 (129627110): V-type H+-transporting ATPase subunit d [K02146]
* ATP6V0D1 (129630801): V-type H+-transporting ATPase subunit d [K02146]
* ATP6V1B1 (129622882): V-type H+-transporting ATPase subunit B [K02147]
* ATP6V1B2 (129650322): V-type H+-transporting ATPase subunit B [K02147]
* ATP6V1C2 (129623458): V-type H+-transporting ATPase subunit C [K02148]
* ATP6V1C1 (129626987): V-type H+-transporting ATPase subunit C [K02148]
* 129638923: V-type H+-transporting ATPase subunit C [K02148]
* ATP6V1D (129621699): V-type H+-transporting ATPase subunit D [K02149]
* 129639148: V-type H+-transporting ATPase subunit D [K02149]
* 129619591: V-type H+-transporting ATPase subunit E [K02150]
* ATP6V1E2 (129622390): V-type H+-transporting ATPase subunit E [K02150]
* ATP6V1E1 (129643262): V-type H+-transporting ATPase subunit E [K02150]
* ATP6V1F (129659478): V-type H+-transporting ATPase subunit F [K02151]
* ATP6V1G2 (129645724): V-type H+-transporting ATPase subunit G [K02152]
* ATP6V1G1 (129650689): V-type H+-transporting ATPase subunit G [K02152]
* 129651270: V-type H+-transporting ATPase subunit G [K02152]
* ATP6V1G3 (129654105): V-type H+-transporting ATPase subunit G [K02152]
* ATP6V0E1 (129632953): V-type H+-transporting ATPase subunit e [K02153]
* 129636779: V-type H+-transporting ATPase subunit e [K02153]
* 129659109: V-type H+-transporting ATPase subunit e [K02153]
* ATP6V0E2 (129659654): V-type H+-transporting ATPase subunit e [K02153]
* ATP6V0A2 (129629518): V-type H+-transporting ATPase subunit a [K02154]
* ATP6V0A1 (129648971): V-type H+-transporting ATPase subunit a [K02154]
* TCIRG1 (129652247): V-type H+-transporting ATPase subunit a [K02154]
* ATP6V0A4 (129659557): V-type H+-transporting ATPase subunit a [K02154]
* ATP6V0C (129637605): V-type H+-transporting ATPase 16kDa proteolipid subunit [K02155]
* ATP6V0B (129656269): V-type H+-transporting ATPase 21kDa proteolipid subunit [K03661]
* CACNA1A (129622494): voltage-dependent calcium channel P/Q type alpha-1A [K04344]
* STX1A (129637825): syntaxin 1A [K04560]
* CLTB (129630317): clathrin light chain B [K04645]
* CLTC (129649704): clathrin heavy chain [K04646]
* CACNA1B (129623791): voltage-dependent calcium channel N type alpha-1B [K04849]
* SLC6A2 (129631223): solute carrier family 6 (neurotransmitter transporter, noradrenalin) member 2 [K05035]
* SLC6A3 (129633111): solute carrier family 6 (neurotransmitter transporter, dopamine) member 3 [K05036]
* SLC6A4 (129649531): solute carrier family 6 (neurotransmitter transporter, serotonin) member 4 [K05037]
* 129625549: solute carrier family 6 (neurotransmitter transporter, glycine) member 5/9 [K05038]
* SLC6A5 (129654208): solute carrier family 6 (neurotransmitter transporter, glycine) member 5/9 [K05038]
* SLC6A9 (129655558): solute carrier family 6 (neurotransmitter transporter, glycine) member 5/9 [K05038]
* SLC6A11 (129635160): solute carrier family 6 (neurotransmitter transporter, GABA) member 11 [K05044]
* SLC6A12 (129641334): solute carrier family 6 (neurotransmitter transporter, betaine/GABA) member 12 [K05045]
* SLC6A13 (129641333): solute carrier family 6 (neurotransmitter transporter, GABA) member 13 [K05046]
* SLC1A1 (129650047): excitatory amino acid transporter 3 [K05612]
* SLC1A2 (129628344): solute carrier family 1 (glial high affinity glutamate transporter), member 2 [K05613]
* SLC1A3 (129633350): solute carrier family 1 (glial high affinity glutamate transporter), member 3 [K05614]
* SLC1A6 (129641962): solute carrier family 1 (high affinity glutamate/aspartate transporter), member 6 [K05617]
* SLC1A7 (129656244): solute carrier family 1 (glutamate transporter), member 7 [K05618]
* NSF (129648874): vesicle-fusing ATPase [K06027; EC 3.6.4.6]
* RAB3A (129623663): Ras-related protein Rab-3A [K07882]
* SLC18A2 (129636959): MFS transporter, DHA1 family, solute carrier family 18 (vesicular amine transporter), member A1/2 [K08155]
* SLC18A1 (129650323): MFS transporter, DHA1 family, solute carrier family 18 (vesicular amine transporter), member A1/2 [K08155]
* AP2A1 (129631190): AP-2 complex subunit alpha [K11824]
* AP2A2 (129652189): AP-2 complex subunit alpha [K11824]
* AP2B1 (129649646): AP-2 complex subunit beta-1 [K11825]
* AP2M1 (129643797): AP-2 complex subunit mu-1 [K11826]
* 129659402: AP-2 complex subunit mu-1 [K11826]
* AP2S1 (129631869): AP-2 complex subunit sigma-1 [K11827]
* SLC17A8 (129649111): MFS transporter, ACS family, solute carrier family 17 (sodium-dependent inorganic phosphate cotransporter), member 6/7/8 [K12302]
* SLC17A6 (129652603): MFS transporter, ACS family, solute carrier family 17 (sodium-dependent inorganic phosphate cotransporter), member 6/7/8 [K12302]
* VAMP2 (129649312): vesicle-associated membrane protein 2 [K13504]
* SLC32A1 (129625087): solute carrier family 32 (vesicular inhibitory amino acid transporter) [K15015]
* SYT1 (129656407): synaptotagmin-1 [K15290]
* RIMS1 (129619598): regulating synaptic membrane exocytosis protein 1 [K15291]
* STXBP1 (129623576): syntaxin-binding protein 1 [K15292]
* UNC13A (129659581): protein unc-13 A/B/C [K15293]
* CPLX2 (129620383): complexin-1/2 [K15294]
* CPLX3 (129634070): complexin-3/4 [K15295]
* CPLX4 (129635947): complexin-3/4 [K15295]
* SNAP25 (129625272): synaptosomal-associated protein 25 [K18211]
* DNM2 (129625834): dynamin 2 [K23484; EC 3.6.5.5]
